MLKL: predicted functional interactions
Reactome functional interaction network. Organism: Homo sapiens.

- MLKL has a predicted functional interaction (classifier score) with RIPK3 (0.95).